IMP biosynthesis via de novo pathway in Nocardia bhagyanarayanae

Class: Purine metabolism. Proteins placed by automatic annotation (unreviewed entries).

Sub-pathway: IMP from 5-formamido-1-(5-phospho-D-ribosyl)imidazole-4-carboxamide
Step 1 of 1: IMP cyclohydrolase (EC 3.5.4.10); phosphoribosylaminoimidazolecarboxamide formyltransferase (EC 2.1.2.3). Genes: purH (FB390_2086, A0A543F9L7)
  IMP + H2O = 5-formamido-1-(5-phospho-D-ribosyl)imidazole-4-carboxamide [RHEA:18445]
  (6R)-10-formyltetrahydrofolate + 5-amino-1-(5-phospho-beta-D-ribosyl)imidazole-4-carboxamide = 5-formamido-1-(5-phospho-D-ribosyl)imidazole-4-carboxamide + (6S)-5,6,7,8-tetrahydrofolate [RHEA:22192]

Sub-pathway: N(1)-(5-phospho-D-ribosyl)glycinamide from 5-phospho-alpha-D-ribose 1-diphosphate
Step 1 of 2: amidophosphoribosyltransferase (EC 2.4.2.14). Genes: purF (FB390_0574, A0A543F590)
  5-phospho-beta-D-ribosylamine + L-glutamate + diphosphate = 5-phospho-alpha-D-ribose 1-diphosphate + L-glutamine + H2O [RHEA:14905]
Step 2 of 2: phosphoribosylamine--glycine ligase (EC 6.3.4.13). Genes: purD (FB390_0604, A0A543F5C4)
  5-phospho-beta-D-ribosylamine + glycine + ATP = N(1)-(5-phospho-beta-D-ribosyl)glycinamide + ADP + phosphate + H(+) [RHEA:17453]

Sub-pathway: N(2)-formyl-N(1)-(5-phospho-D-ribosyl)glycinamide from N(1)-(5-phospho-D-ribosyl)glycinamide (10-formyl THF route)
Step 1 of 1: phosphoribosylglycinamide formyltransferase 1 (EC 2.1.2.2). Genes: purN (FB390_1888, A0A543F8W7)
  N(1)-(5-phospho-beta-D-ribosyl)glycinamide + (6R)-10-formyltetrahydrofolate = N(2)-formyl-N(1)-(5-phospho-beta-D-ribosyl)glycinamide + (6S)-5,6,7,8-tetrahydrofolate + H(+) [RHEA:15053]

Sub-pathway: 5-amino-1-(5-phospho-D-ribosyl)imidazole from N(2)-formyl-N(1)-(5-phospho-D-ribosyl)glycinamide
Step 1 of 2: phosphoribosylformylglycinamidine synthase (EC 6.3.5.3). Genes: purL (FB390_0581, A0A543F587), purS (FB390_0589, A0A543F595)
  N(2)-formyl-N(1)-(5-phospho-beta-D-ribosyl)glycinamide + L-glutamine + ATP + H2O = 2-formamido-N(1)-(5-O-phospho-beta-D-ribosyl)acetamidine + L-glutamate + ADP + phosphate + H(+) [RHEA:17129]
Step 1 of 2: phosphoribosylformylglycinamidine synthase (EC 6.3.5.3); glutaminase (EC 3.5.1.2). Genes: purQ (FB390_0588, A0A543F599)
  N(2)-formyl-N(1)-(5-phospho-beta-D-ribosyl)glycinamide + L-glutamine + ATP + H2O = 2-formamido-N(1)-(5-O-phospho-beta-D-ribosyl)acetamidine + L-glutamate + ADP + phosphate + H(+) [RHEA:17129]
  L-glutamine + H2O = L-glutamate + NH4(+) [RHEA:15889]
Step 2 of 2: phosphoribosylformylglycinamidine cyclo-ligase (EC 6.3.3.1). Genes: purM (FB390_0568, A0A543F579)
  2-formamido-N(1)-(5-O-phospho-beta-D-ribosyl)acetamidine + ATP = 5-amino-1-(5-phospho-beta-D-ribosyl)imidazole + ADP + phosphate + H(+) [RHEA:23032]

Sub-pathway: 5-amino-1-(5-phospho-D-ribosyl)imidazole-4-carboxylate from 5-amino-1-(5-phospho-D-ribosyl)imidazole (N5-CAIR route)
Step 1 of 2: 5-(carboxyamino)imidazole ribonucleotide synthase (EC 6.3.4.18). Genes: purK (FB390_0103, A0A543F3X4)
  5-amino-1-(5-phospho-beta-D-ribosyl)imidazole + hydrogencarbonate + ATP = 5-carboxyamino-1-(5-phospho-D-ribosyl)imidazole + ADP + phosphate + 2 H(+) [RHEA:19317]
Step 2 of 2: 5-(carboxyamino)imidazole ribonucleotide mutase (EC 5.4.99.18). Genes: purE (FB390_0102, A0A543F3X6)
  5-carboxyamino-1-(5-phospho-D-ribosyl)imidazole + H(+) = 5-amino-1-(5-phospho-D-ribosyl)imidazole-4-carboxylate [RHEA:13193]

Sub-pathway: 5-amino-1-(5-phospho-D-ribosyl)imidazole-4-carboxamide from 5-amino-1-(5-phospho-D-ribosyl)imidazole-4-carboxylate
Step 1 of 2: phosphoribosylaminoimidazolesuccinocarboxamide synthase (EC 6.3.2.6). Genes: purC (FB390_5694, A0A543EVF6)
  5-amino-1-(5-phospho-D-ribosyl)imidazole-4-carboxylate + L-aspartate + ATP = (2S)-2-[5-amino-1-(5-phospho-beta-D-ribosyl)imidazole-4-carboxamido]succinate + ADP + phosphate + 2 H(+) [RHEA:22628]
Step 2 of 2: adenylosuccinate lyase (EC 4.3.2.2). Genes: FB390_0600 (A0A543F5B1)
  (2S)-2-[5-amino-1-(5-phospho-beta-D-ribosyl)imidazole-4-carboxamido]succinate = 5-amino-1-(5-phospho-beta-D-ribosyl)imidazole-4-carboxamide + fumarate [RHEA:23920]
  N(6)-(1,2-dicarboxyethyl)-AMP = fumarate + AMP [RHEA:16853]

Sub-pathway: formate from 10-formyl-5,6,7,8-tetrahydrofolate
Step 1 of 1: formyltetrahydrofolate deformylase (EC 3.5.1.10). Genes: purU (FB390_1825, A0A543F8P7)
  (6R)-10-formyltetrahydrofolate + H2O = (6S)-5,6,7,8-tetrahydrofolate + formate + H(+) [RHEA:19833]
